Organism: Petunia axillaris
Source: MapMan bin assignment (PLAZA 5.0)

Genes assigned to this bin (1):
- Peaxi162Scf00378g00519

MapMan bin: Lipid metabolism > phytosterol biosynthesis > plant sterol pathway > cyclopropylsterol isomerase (CPI)
Identifier: 5.5.1.8
Parent bin: Lipid metabolism > phytosterol biosynthesis > plant sterol pathway
